Protein glycosylation in Rhizoctonia solani 123E

Class: Protein modification. Proteins placed by automatic annotation (unreviewed entries).

Member: UDP-N-acetylglucosamine--dolichyl-phosphate N-acetylglucosaminephosphotransferase (EC 2.7.8.15). Genes: V565_018080 (A0A074S4T2)
  a di-trans,poly-cis-dolichyl phosphate + UDP-N-acetyl-alpha-D-glucosamine = an N-acetyl-alpha-D-glucosaminyl-diphospho-di-trans,poly-cis-dolichol + UMP [RHEA:13289]
Member: dolichyl-phosphate-mannose--protein mannosyltransferase (EC 2.4.1.109). Genes: V565_002000 (A0A074SG56)
  a di-trans,poly-cis-dolichyl beta-D-mannosyl phosphate + L-seryl-[protein] = 3-O-(alpha-D-mannosyl)-L-seryl-[protein] + a di-trans,poly-cis-dolichyl phosphate + H(+) [RHEA:17377]
  a di-trans,poly-cis-dolichyl beta-D-mannosyl phosphate + L-threonyl-[protein] = 3-O-(alpha-D-mannosyl)-L-threonyl-[protein] + a di-trans,poly-cis-dolichyl phosphate + H(+) [RHEA:53396]
Member: dolichyl-phosphate beta-D-mannosyltransferase (EC 2.4.1.83). Genes: V565_073170 (A0A074SL97)
  a di-trans,poly-cis-dolichyl phosphate + GDP-alpha-D-mannose = a di-trans,poly-cis-dolichyl beta-D-mannosyl phosphate + GDP [RHEA:21184]
Member: dolichyl-diphosphooligosaccharide--protein glycotransferase (EC 2.4.99.18). Genes: V565_102180 (A0A074RQM0)
  a di-trans,poly-cis-dolichyl diphosphooligosaccharide + L-asparaginyl-[protein] = N(4)-(oligosaccharide-(1->4)-N-acetyl-beta-D-glucosaminyl-(1->4)-N-acetyl-beta-D-glucosaminyl)-L-asparaginyl-[protein] + a di-trans,poly-cis-dolichyl diphosphate + H(+) [RHEA:22980]
Member: GDP-Man:Man1GlcNAc2-PP-dolichol alpha-1,3-mannosyltransferase (EC 2.4.1.132); GDP-Man:Man2GlcNAc2-PP-dolichol alpha-1,6-mannosyltransferase (EC 2.4.1.257). Genes: V565_071030 (A0A074RUX6)
  a beta-D-Man-(1->4)-beta-D-GlcNAc-(1->4)-alpha-D-GlcNAc-diphospho-di-trans,poly-cis-dolichol + GDP-alpha-D-mannose = an alpha-D-Man-(1->3)-beta-D-Man-(1->4)-beta-D-GlcNAc-(1->4)-alpha-D-GlcNAc-diphospho-di-trans,poly-cis-dolichol + GDP + H(+) [RHEA:29515]
  an alpha-D-Man-(1->3)-beta-D-Man-(1->4)-beta-D-GlcNAc-(1->4)-alpha-D-GlcNAc-diphospho-di-trans,poly-cis-dolichol + GDP-alpha-D-mannose = an alpha-D-Man-(1->3)-[alpha-D-Man-(1->6)]-beta-D-Man-(1->4)-beta-D-GlcNAc-(1->4)-alpha-D-GlcNAc-diphospho-di-trans,poly-cis-dolichol + GDP + H(+) [RHEA:29519]
Member: dolichyl-P-Man:Man5GlcNAc2-PP-dolichol alpha-1,3-mannosyltransferase (EC 2.4.1.258). Genes: V565_192290 (A0A074RMI3)
  an alpha-D-Man-(1->2)-alpha-D-Man-(1->2)-alpha-D-Man-(1->3)-[alpha-D-Man-(1->6)]-beta-D-Man-(1->4)-beta-D-GlcNAc-(1->4)-alpha-D-GlcNAc-diphospho-di-trans,poly-cis-dolichol + a di-trans,poly-cis-dolichyl beta-D-mannosyl phosphate = an alpha-D-Man-(1->2)-alpha-D-Man-(1->2)-alpha-D-Man-(1->3)-[alpha-D-Man-(1->3)-alpha-D-Man-(1->6)]-beta-D-Man-(1->4)-beta-D-GlcNAc-(1->4)-alpha-D-GlcNAc-diphospho-di-trans,poly-cis-dolichol + a di-trans,poly-cis-dolichyl phosphate + H(+) [RHEA:29527]
Member: dolichyl-P-Man:Man7GlcNAc2-PP-dolichol alpha-1,6-mannosyltransferase (EC 2.4.1.260). Genes: V565_014780 (A0A074S5W8)
  an alpha-D-Man-(1->2)-alpha-D-Man-(1->2)-alpha-D-Man-(1->3)-[alpha-D-Man-(1->2)-alpha-D-Man-(1->3)-alpha-D-Man-(1->6)]-beta-D-Man-(1->4)-beta-D-GlcNAc-(1->4)-alpha-D-GlcNAc-diphospho-di-trans,poly-cis-dolichol + a di-trans,poly-cis-dolichyl beta-D-mannosyl phosphate = an alpha-D-Man-(1->2)-alpha-D-Man-(1->2)-alpha-D-Man-(1->3)-[alpha-D-Man-(1->2)-alpha-D-Man-(1->3)-[alpha-D-Man-(1->6)]-alpha-D-Man-(1->6)]-beta-D-Man-(1->4)-beta-D-GlcNAc-(1->4)-alpha-D-GlcNAc-diphospho-di-trans,poly-cis-dolichol + a di-trans,poly-cis-dolichyl phosphate + H(+) [RHEA:29535]
Member: dolichyl-P-Glc:Glc1Man9GlcNAc2-PP-dolichol alpha-1,3-glucosyltransferase (EC 2.4.1.265). Genes: V565_013060 (A0A074SAX4)
  an alpha-D-Glc-(1->3)-alpha-D-Man-(1->2)-alpha-D-Man-(1->2)-alpha-D-Man-(1->3)-[alpha-D-Man-(1->2)-alpha-D-Man-(1->3)-[alpha-D-Man-(1->2)-alpha-D-Man-(1->6)]-alpha-D-Man-(1->6)]-beta-D-Man-(1->4)-beta-D-GlcNAc-(1->4)-alpha-D-GlcNAc-diphospho-di-trans,poly-cis-dolichol + a di-trans,poly-cis-dolichyl beta-D-glucosyl phosphate = an alpha-D-Glc-(1->3)-alpha-D-Glc-(1->3)-alpha-D-Man-(1->2)-alpha-D-Man-(1->2)-alpha-D-Man-(1->3)-[alpha-D-Man-(1->2)-alpha-D-Man-(1->3)-[alpha-D-Man-(1->2)-alpha-D-Man-(1->6)]-alpha-D-Man-(1->6)]-beta-D-Man-(1->4)-beta-D-GlcNAc-(1->4)-alpha-D-GlcNAc-diphospho-di-trans,poly-cis-dolichol + a di-trans,poly-cis-dolichyl phosphate + H(+) [RHEA:31307]
Member: ditrans,polycis-polyprenyl diphosphate synthase [(2E,6E)-farnesyl diphosphate specific] (EC 2.5.1.87). Genes: V565_021960 (A0A074SB44)
  n isopentenyl diphosphate + (2E,6E)-farnesyl diphosphate = a di-trans,poly-cis-polyprenyl diphosphate + n diphosphate [RHEA:53008]
Member: dolichyl-phosphate-mannose--protein mannosyltransferase (EC 2.4.1.109). Genes: V565_098790 (A0A074RRJ8), V565_012340 (A0A074S612)
  a di-trans,poly-cis-dolichyl beta-D-mannosyl phosphate + L-threonyl-[protein] = 3-O-(alpha-D-mannosyl)-L-threonyl-[protein] + a di-trans,poly-cis-dolichyl phosphate + H(+) [RHEA:53396]
  a di-trans,poly-cis-dolichyl beta-D-mannosyl phosphate + L-seryl-[protein] = 3-O-(alpha-D-mannosyl)-L-seryl-[protein] + a di-trans,poly-cis-dolichyl phosphate + H(+) [RHEA:17377]
Other members. Genes: V565_101220 (A0A074RR97), V565_143540 (A0A074RT22), V565_126230 (A0A074RUR5), V565_074110 (A0A074RV49), V565_121410 (A0A074RV93), V565_052900 (A0A074RXX2), V565_083780 (A0A074S048), V565_017040 (A0A074SA32), V565_014230 (A0A074SAM8), V565_135400 (A0A074SDC2)
